CTP biosynthesis via de novo pathway in Cellulomonas uda

Class: Pyrimidine metabolism. Proteins placed by automatic annotation (unreviewed entries).

Sub-pathway: UDP from UMP (UMPK route)
Step 1 of 1: UMP kinase (EC 2.7.4.22). Genes: pyrH (CUD01_04810, A0A4Y3K7W7)
  UMP + ATP = UDP + ADP [RHEA:24400]

Sub-pathway: CTP from UDP
Step 2 of 2: CTP synthase (glutamine hydrolyzing) (EC 6.3.4.2). Genes: pyrG (CUD01_15370, A0A4Y3KAQ5)
  UTP + L-glutamine + ATP + H2O = CTP + L-glutamate + ADP + phosphate + 2 H(+) [RHEA:26426]
  L-glutamine + H2O = L-glutamate + NH4(+) [RHEA:15889]
  UTP + NH4(+) + ATP = CTP + ADP + phosphate + 2 H(+) [RHEA:16597]
